Histidine metabolism in Pseudoduganella violaceinigra DSM 15887
Subsystem of EMBL GEMs Pseudoduganella violaceinigra DSM 15887, a genome-scale metabolic model of Pseudoduganella violaceinigra DSM 15887. It holds 14 reactions and 20 genes.
The model file names no subsystems; reactions are grouped by the subsystem or pathway that their identifiers have in BiGG, VMH, KEGG or MetaCyc, so a group may be only a fragment of its pathway.

- H2O + L-Histidinol phosphate → L-Histidinol + Phosphate in the cytosol. Histidinol-phosphatase (EC 3.1.3.15), encoded by WP_028104604.1.
- H2O + L-Histidinol + 2 NAD+ → 3 H+ + L-Histidine + 2 NADH in the cytosol. Histidinol dehydrogenase (EC 1.1.1.23), encoded by WP_028103538.1.
- L-Histidine → Ammonium + Urocanate in the cytosol. Histidase r (EC 4.3.1.3), encoded by WP_028101982.1 or WP_028104945.1 or WP_028104965.1.
- H2O + Urocanate → 4-Imidazolone-5-propanoate in the cytosol. Urocanase (EC 4.2.1.49), encoded by WP_028101983.1.
- H2O + 4-Imidazolone-5-propanoate → H+ + N-Formimidoyl-L-glutamate in the cytosol. Imidazolonepropionase (EC 3.5.2.7), encoded by WP_028101343.1 or WP_028104598.1 or WP_083941029.1.
- 2 H+ + H2O + N-Formimidoyl-L-glutamate → Ammonia + N-Formyl-L-glutamate in the cytosol. FORGLUIH (EC 3.5.3.13), encoded by WP_028101980.1.
- H2O + N-Formyl-L-glutamate → Formate + L-Glutamate + 2 H+ in the cytosol. N-Formyl-L-glutamate amidohydrolase (EC 3.5.1.68), encoded by WP_028101981.1.
- ATP + Alpha-D-Ribose 5-phosphate ⇌ AMP + H+ + 5-Phospho-alpha-D-ribose 1-diphosphate in the cytosol. Phosphoribosylpyrophosphate synthetase (EC 2.7.6.1), encoded by WP_028101609.1 or WP_028104021.1.
- ATP + 5-Phospho-alpha-D-ribose 1-diphosphate → Diphosphate + 1-(5-Phosphoribosyl)-ATP in the cytosol. ATP phosphoribosyltransferase (EC 2.4.2.17), encoded by WP_028103537.1.
- H2O + 1-(5-Phosphoribosyl)-ATP → H+ + Diphosphate + 1-(5-Phosphoribosyl)-AMP in the cytosol. Phosphoribosyl-ATP pyrophosphatase (EC 3.6.1.31), encoded by WP_028103545.1.
- H2O + 1-(5-Phosphoribosyl)-AMP → 1-(5-Phosphoribosyl)-5-[(5-phosphoribosylamino)methylideneamino]imidazole-4-carboxamide in the cytosol. Phosphoribosyl-AMP cyclohydrolase (EC 3.5.4.19), encoded by WP_028103544.1.
- 1-(5-Phosphoribosyl)-5-[(5-phosphoribosylamino)methylideneamino]imidazole-4-carboxamide ⇌ 5-[(5-phospho-1-deoxyribulos-1-ylamino)methylideneamino]-1-(5-phosphoribosyl)imidazole-4-carboxamide in the cytosol. 1-(5-phosphoribosyl)-5-[(5-phosphoribosylamino)methylideneamino)imidazole-4-carboxamide isomerase (EC 5.3.1.16), encoded by WP_028103542.1.
- L-Glutamine + 5-[(5-phospho-1-deoxyribulos-1-ylamino)methylideneamino]-1-(5-phosphoribosyl)imidazole-4-carboxamide → 5-Amino-1-(5-Phospho-D-ribosyl)imidazole-4-carboxamide + D-erythro-1-(Imidazol-4-yl)glycerol 3-phosphate + L-Glutamate + H+ in the cytosol. Imidazole-glycerol-3-phosphate synthase (EC 4.1.3.-), encoded by WP_028103541.1 and WP_028103543.1.
- D-erythro-1-(Imidazol-4-yl)glycerol 3-phosphate → H2O + 3-(Imidazol-4-yl)-2-oxopropyl phosphate in the cytosol. Imidazoleglycerol-phosphate dehydratase (EC 4.2.1.19), encoded by WP_028103540.1.

Genes: WP_028103537.1, WP_028101980.1, WP_028101982.1, WP_028104945.1, WP_028104965.1, WP_028103538.1, WP_028104604.1, WP_028103541.1, WP_028103543.1, WP_028103540.1, WP_028101343.1, WP_028104598.1, WP_083941029.1, WP_028101981.1, WP_028103544.1, WP_028103545.1, WP_028103542.1, WP_028101609.1, WP_028104021.1, WP_028101983.1